One subsystem of EMBL GEMs Flavobacterium columnare ATCC 49512, a genome-scale metabolic model of Flavobacterium columnare ATCC 49512: 5 reactions and 2 genes.
The model file names no subsystems; reactions are grouped by the subsystem or pathway that their identifiers have in BiGG, VMH, KEGG or MetaCyc, so a group may be only a fragment of its pathway.

1. Dehydroshikimate dehydratase, EC 4.2.1.118
   3-Dehydroshikimate -> H2O + 3,4-Dihydroxybenzoate  (cytosol)

2. Protocatechuate 3 4 dioxygenase, EC 1.13.11.3
   O2 + 3,4-Dihydroxybenzoate -> 2 H+ + Cis,cis-Butadiene-1,2,4-tricarboxylate  (cytosol)

3. MUCCY kt, EC 5.5.1.2
   H+ + Cis,cis-Butadiene-1,2,4-tricarboxylate -> 4-Carboxymuconolactone  (cytosol)

4. 4CMLCL kt, EC 4.1.1.44
   H+ + 4-Carboxymuconolactone -> CO2 + 5-Oxo-4,5-dihydrofuran-2-acetate  (cytosol)

5. 3-oxoadipate enol-lactone hydrolase, EC 3.1.1.24
   H2O + 5-Oxo-4,5-dihydrofuran-2-acetate -> H+ + 3-Oxoadipate  (cytosol)
   Genes: WP_014165381.1 or HUE53_RS07060 [WP_014165907_1]

Subsystem: Aromatic Compounds Degradation, B Ketoadipate pathway